Arginine and proline metabolism in Magnetospirillum gryphiswaldense MSR 1 v2
Subsystem of EMBL GEMs Magnetospirillum gryphiswaldense MSR 1 v2, a genome-scale metabolic model of Magnetospirillum gryphiswaldense MSR 1 v2. It holds 30 reactions and 22 genes.
The model file names no subsystems; reactions are grouped by the subsystem or pathway that their identifiers have in BiGG, VMH, KEGG or MetaCyc, so a group may be only a fragment of its pathway.

reaction | equation | compartment | EC | gene rule | PMID
Acetylornithine deacetylase | N2-Acetyl-L-ornithine + H2O => Acetate + Ornithine | cytosol | 3.5.1.16 | WP_024079432.1 | -
Ornithine carbamoyltransferase | Carbamoyl phosphate + Ornithine <=> L-Citrulline + H+ + Phosphate | cytosol | 2.1.3.3 | WP_024081134.1 | -
Argininosuccinate synthase | L-Aspartate + ATP + L-Citrulline => AMP + N(omega)-(L-Arginino)succinate + H+ + Diphosphate | cytosol | 6.3.4.5 | WP_024081667.1 | -
Argininosuccinate lyase | N(omega)-(L-Arginino)succinate <=> L-Arginine + Fumarate | cytosol | 4.3.2.1 | WP_024081805.1 | -
Ornithine Decarboxylase | H+ + Ornithine => CO2 + Putrescine | cytosol | 4.1.1.17 | WP_024078797.1 or WP_024079681.1 | -
Putrescine Transaminase | 2-Oxoglutarate + Putrescine => 4-Aminobutanal + L-Glutamate | cytosol | 2.6.1.82 | - | -
Aminobutyraldehyde dehydrogenase | 4-Aminobutanal + H2O + NAD+ => 4-Aminobutanoate + 2 H+ + NADH | cytosol | 1.2.1.3 | WP_024078454.1 | -
4-aminobutyrate transaminase | 4-Aminobutanoate + 2-Oxoglutarate => L-Glutamate + Succinic semialdehyde | cytosol | 2.6.1.19 | - | -
N-acetylglutamate synthase | Acetyl-CoA + L-Glutamate => N-Acetyl-L-glutamate + CoA + H+ | cytosol | 2.3.1.1 | WP_024081154.1 | -
Acetylglutamate kinase | N-Acetyl-L-glutamate + ATP => N-Acetyl-L-glutamyl 5-phosphate + ADP | cytosol | 2.7.2.8 | WP_024081984.1 | -
N-acetyl-g-glutamyl-phosphate reductase | N-Acetyl-L-glutamate 5-semialdehyde + NADP+ + Phosphate <=> N-Acetyl-L-glutamyl 5-phosphate + H+ + NADPH | cytosol | 1.2.1.38 | - | -
Acetylornithine transaminase | N2-Acetyl-L-ornithine + 2-Oxoglutarate <=> N-Acetyl-L-glutamate 5-semialdehyde + L-Glutamate | cytosol | 2.6.1.11 | WP_084028110.1 | -
N-acetylornithine deacetylase | N-Acetyl-L-glutamate 5-semialdehyde + H2O => Acetate + L-Glutamate 5-semialdehyde | cytosol | - | WP_024079432.1 | -
L-glutamate 5-semialdehyde dehydratase (spontaneous) | L-Glutamate 5-semialdehyde => 1-Pyrroline-5-carboxylate + H+ + H2O | cytosol | - | none (spontaneous) | -
1-pyrroline-5-carboxylate dehydrogenase | 1-Pyrroline-5-carboxylate + 2 H2O + NAD+ => L-Glutamate + H+ + NADH | cytosol | 1.5.1.12 | WP_024081326.1 | -
Glutamate 5-kinase | ATP + L-Glutamate => ADP + L-Glutamate 5-phosphate | cytosol | 2.7.2.11 | WP_024079997.1 | -
Glutamate-5-semialdehyde dehydrogenase | L-Glutamate 5-phosphate + H+ + NADPH => L-Glutamate 5-semialdehyde + NADP+ + Phosphate | cytosol | 1.2.1.41 | WP_024079996.1 | -
Pyrroline-5-carboxylate reductase | 1-Pyrroline-5-carboxylate + 2 H+ + NADPH => NADP+ + L-Proline | cytosol | 1.5.1.2 | WP_041634536.1 | -
Proline dehydrogenase | FAD + L-Proline => 1-Pyrroline-5-carboxylate + FADH2 + H+ | cytosol | 1.5.99.8 | WP_024081326.1 | -
Pyrroline-5-carboxylate reductase(nadh) | 1-Pyrroline-5-carboxylate + 2 H+ + NADH => NAD+ + L-Proline | cytosol | 1.5.99.8 | WP_041634536.1 | -
Succinate-semialdehyde dehydrogenase (NAD) | H2O + NAD+ + Succinic semialdehyde => 2 H+ + NADH + Succinate | cytosol | 1.2.1.24 | WP_024078454.1 or WP_041634009.1 | -
Succinate-semialdehyde dehydrogenase (NADP) | H2O + NADP+ + Succinic semialdehyde => 2 H+ + NADPH + Succinate | cytosol | 1.2.1.79 | WP_024078454.1 or WP_041634009.1 | -
Spermidine synthase | S-Adenosylmethioninamine + Putrescine => 5-Methylthioadenosine + H+ + Spermidine | cytosol | 2.5.1.16 | WP_024081846.1 | -
5  methylthioadenosine phosphorylase | 5-Methylthioadenosine + Phosphate => Adenine + 5-Methylthio-5-deoxy-D-ribose 1-phosphate | cytosol | 2.4.2.28 | WP_024081001.1 | -
5-methylthioribose-1-phosphate isomerase | 5-Methylthio-5-deoxy-D-ribose 1-phosphate <=> 5-Methylthio-5-deoxy-D-ribulose 1-phosphate | cytosol | 5.3.1.23 | WP_024081003.1 | -
5-Methylthio-5-deoxy-D-ribulose 1-phosphate dehydratase | 5-Methylthio-5-deoxy-D-ribulose 1-phosphate => H2O + 2,3-diketo-5-methylthio-1-phosphopentane | cytosol | 4.2.1.109 | - | -
2,3-diketo-5-methylthio-1-phosphopentane degradation reaction | 3 H2O + 2 NAD+ + 2,3-diketo-5-methylthio-1-phosphopentane => Formate + 4 H+ + 2 NADH + Phosphate + 2-keto-4-methylthiobutyrate | cytosol | - | - | -
Adenosylmethionine decarboxylase | S-Adenosyl-L-methionine + H+ => S-Adenosylmethioninamine + CO2 | cytosol | 4.1.1.50 | WP_024081847.1 | -
Agmatinase | Agmatine + H2O => Putrescine + Urea | cytosol | 3.5.3.11 | WP_024079680.1 | -
Carbamoyl-phosphate synthase (glutamine-hydrolysing) | 2 ATP + L-Glutamine + H2O + Bicarbonate => 2 ADP + Carbamoyl phosphate + L-Glutamate + 2 H+ + Phosphate | cytosol | 6.3.5.5 | WP_024081182.1 or WP_024081183.1 or (WP_024081182.1 and WP_024081183.1) | -